RNA processing > organelle machinery > RNA modification > C-to-U RNA editing > PPR-type RNA editing factor activities > RNA editing factor (MEF11)
Oryza sativa Kitaake, MapMan bin assignment (PLAZA 5.0)

Identifier: 16.11.3.3.4.9
Parent bin: RNA processing > organelle machinery > RNA modification > C-to-U RNA editing > PPR-type RNA editing factor activities

Genes assigned to this bin (1):
- OsKitaake11g178400
